D-alanine biosynthesis in Phocaeicola massiliensis B84634 = Timone 84634 = DSM 17679 = JCM 13223

Class: Amino-acid biosynthesis. Proteins placed by automatic annotation (unreviewed entries).

Sub-pathway: D-alanine from L-alanine
Step 1 of 1: alanine racemase (EC 5.1.1.1). Genes: HMPREF1534_03191 (U6RAK0)
  L-alanine = D-alanine [RHEA:20249]
